# Phosphonate and phosphinate metabolism - Croceicoccus naphthovorans
KEGG pathway cna00440
Organism: Croceicoccus naphthovorans (Prokaryotes > Bacteria > Alphaproteobacteria > Croceicoccus)
Genes are placed on KEGG's reference pathway by orthology. The organism may not use every step.
Only part of this genome's gene assignments is listed here.
Class: Metabolism > Metabolism of other amino acids

Reactions
- alpha-D-Ribose 1,2-cyclic phosphate 5-phosphate => D-Ribose 1,5-bisphosphate. alpha-D-Ribose 1,2-cyclic phosphate 5-phosphate + H2O <=> D-Ribose 1,5-bisphosphate (R10205, EC 3.1.4.55). Catalysed by phosphoribosyl 1,2-cyclic phosphate phosphodiesterase: AB433_08800.
